# A6K1L8
Organism: Rattus norvegicus (translated from human by orthology)
Evidence: text mining, prediction, high-throughput screens or automatic expansion of pathway diagrams; not curated as such by hand
Identifier: A6K1L8

Text-mined or predicted regulation:
- Transcription factors without a cited paper, each regulates transcription of A6K1L8: A6JL80 [ReMap, DoRothEA confidence D]; Mitf [PAZAR, DoRothEA confidence D]